Pathway: Folate biosynthesis - Draconibacterium halophilum
KEGG pathway drc00790
Organism: Draconibacterium halophilum (Prokaryotes > Bacteria > Bacteroidota > Draconibacterium)
Genes are placed on KEGG's reference pathway by orthology. The organism may not use every step.
Only part of this genome's gene assignments is listed here.
Class: Metabolism > Metabolism of cofactors and vitamins

Tetrahydrobiopterin biosynthesis, GTP => BH4 (module M00842, partly present)
(1) GTP => Formamidopyrimidine nucleoside triphosphate. GTP + H2O <=> Formamidopyrimidine nucleoside triphosphate (R00428, EC 3.5.4.16). Catalysed by GTP cyclohydrolase IA: folE (G0Q07_07285), folE (G0Q07_08255).
(2) Formamidopyrimidine nucleoside triphosphate => 2,5-Diaminopyrimidine nucleoside triphosphate. Formamidopyrimidine nucleoside triphosphate + H2O <=> 2,5-Diaminopyrimidine nucleoside triphosphate + Formate (R05046, EC 3.5.4.16). Catalysed by GTP cyclohydrolase IA: folE.
(3) 2,5-Diaminopyrimidine nucleoside triphosphate <=> 2,5-Diamino-6-(5'-triphosphoryl-3',4'-trihydroxy-2'-oxopentyl)-amino-4-oxopyrimidine (R05048, EC 3.5.4.16). Catalysed by GTP cyclohydrolase IA: folE.
(4) 2,5-Diamino-6-(5'-triphosphoryl-3',4'-trihydroxy-2'-oxopentyl)-amino-4-oxopyrimidine => 7,8-Dihydroneopterin 3'-triphosphate. 7,8-Dihydroneopterin 3'-triphosphate + H2O <=> 2,5-Diamino-6-(5'-triphosphoryl-3',4'-trihydroxy-2'-oxopentyl)-amino-4-oxopyrimidine (R04639, EC 3.5.4.16). Catalysed by GTP cyclohydrolase IA: folE.
(5) 7,8-Dihydroneopterin 3'-triphosphate => 6-Pyruvoyltetrahydropterin. 7,8-Dihydroneopterin 3'-triphosphate <=> 6-Pyruvoyltetrahydropterin + Triphosphate (R04286, EC 4.2.3.12). Catalysed by 6-pyruvoyltetrahydropterin/6-carboxytetrahydropterin synthase: queD (G0Q07_20015).
(6) 6-Pyruvoyltetrahydropterin => Tetrahydrobiopterin. Reaction R08208.

Further reactions
- 7,8-Dihydroneopterin 3'-triphosphate => 7,8-Dihydroneopterin. 7,8-Dihydroneopterin 3'-triphosphate + 3 H2O <=> 7,8-Dihydroneopterin + 3 Orthophosphate (R04620, EC 3.1.3.1). Catalysed by alkaline phosphatase: G0Q07_11760.
- 7,8-Dihydroneopterin => 6-(Hydroxymethyl)-7,8-dihydropterin. 7,8-Dihydroneopterin <=> Glycolaldehyde + 6-(Hydroxymethyl)-7,8-dihydropterin (R03504, EC 4.1.2.25). Catalysed by 7,8-dihydroneopterin aldolase/epimerase/oxygenase: folB (G0Q07_18065).
- 6-(Hydroxymethyl)-7,8-dihydropterin => 6-Hydroxymethyl-7,8-dihydropterin diphosphate. ATP + 6-(Hydroxymethyl)-7,8-dihydropterin <=> AMP + 6-Hydroxymethyl-7,8-dihydropterin diphosphate (R03503, EC 2.7.6.3). Catalysed by 2-amino-4-hydroxy-6-hydroxymethyldihydropteridine diphosphokinase: folK (G0Q07_00690), folK (G0Q07_05065).
- GTP => 2,5-Diamino-6-(5-phospho-D-ribosylamino)pyrimidin-4(3H)-one. GTP + 4 H2O <=> Formate + 2,5-Diamino-6-(5-phospho-D-ribosylamino)pyrimidin-4(3H)-one + 2 Orthophosphate (R00425, EC 3.5.4.25). Catalysed by 3,4-dihydroxy 2-butanone 4-phosphate synthase / GTP cyclohydrolase II: G0Q07_08545.
- 7,8-Dihydroneopterin 3'-triphosphate => 6-Carboxy-5,6,7,8-tetrahydropterin. 7,8-Dihydroneopterin 3'-triphosphate + H2O <=> 6-Carboxy-5,6,7,8-tetrahydropterin + Acetaldehyde + Triphosphate (R09959, EC 4.1.2.50). Catalysed by 6-pyruvoyltetrahydropterin/6-carboxytetrahydropterin synthase: queD.
- (8S)-3',8-Cyclo-7,8-dihydroguanosine 5'-triphosphate => Precursor Z. (8S)-3',8-Cyclo-7,8-dihydroguanosine 5'-triphosphate + H2O <=> Precursor Z + Diphosphate (R11372, EC 4.6.1.17). Catalysed by cyclic pyranopterin monophosphate synthase: moaC (G0Q07_08805).
- 7,8-Dihydroneopterin => 7,8-Dihydroxanthopterin. 7,8-Dihydroneopterin + Oxygen <=> 7,8-Dihydroxanthopterin + Formate + Glycolaldehyde (R11037, EC 1.13.11.81). Catalysed by 7,8-dihydroneopterin aldolase/epimerase/oxygenase: folB.
- 7,8-Dihydroneopterin <=> 7,8-Dihydromonapterin (R11073, EC 5.1.99.8). Catalysed by 7,8-dihydroneopterin aldolase/epimerase/oxygenase: folB.
- 4a-Hydroxytetrahydrobiopterin => Dihydrobiopterin. 4a-Hydroxytetrahydrobiopterin <=> Dihydrobiopterin + H2O (R04734, EC 4.2.1.96). Catalysed by 4a-hydroxytetrahydrobiopterin dehydratase: G0Q07_06495.
- Chorismate => 4-Amino-4-deoxychorismate. Chorismate + L-Glutamine <=> 4-Amino-4-deoxychorismate + L-Glutamate (R01716, EC 2.6.1.85). Catalysed by para-aminobenzoate synthetase component I: G0Q07_13100.
